UMP biosynthesis via salvage pathway in Paenibacillus beijingensis

Class: Pyrimidine metabolism. Proteins placed by automatic annotation (unreviewed entries).

Sub-pathway: UMP from uracil
Step 1 of 1: uracil phosphoribosyltransferase (EC 2.4.2.9). Genes: upp (VN24_08285, A0A0D5NHG2)
  UMP + diphosphate = 5-phospho-alpha-D-ribose 1-diphosphate + uracil [RHEA:13017]

Sub-pathway: UMP from uridine
Step 1 of 1: uridine/cytidine kinase (EC 2.7.1.48). Genes: udk (VN24_11635, A0A0D5NIB1)
  uridine + ATP = UMP + ADP + H(+) [RHEA:16825]
  cytidine + ATP = CMP + ADP + H(+) [RHEA:24674]
